Glutathione biosynthesis in Morus notabilis

Class: Sulfur metabolism. Proteins placed by automatic annotation (unreviewed entries).

Other members. Genes: L484_024282 (W9QH55), L484_020657 (W9SH82)
